Cysteine Metabolism in Oceanisphaera profunda SM1222
Subsystem of EMBL GEMs Oceanisphaera profunda SM1222, a genome-scale metabolic model of Oceanisphaera profunda SM1222. It holds 13 reactions and 24 genes.
The model file names no subsystems; reactions are grouped by the subsystem or pathway that their identifiers have in BiGG, VMH, KEGG or MetaCyc, so a group may be only a fragment of its pathway.

1. Alanyl aminopeptidase (cys-gly), EC 3.4.13.18
   Cys-Gly + H2O → L-Cysteine + Glycine  (cytosol)
   Genes: WP_087034950.1 or WP_087036859.1 or WP_087037592.1 or WP_087038505.1

2. Cysteine Desulfhydrase, EC 4.4.1.8
   L-Cysteine + H2O → Hydrogen sulfide + Ammonium + Pyruvate  (cytosol)
   Genes: WP_087036731.1

3. Cysteine synthase, EC 2.5.1.65
   O-Acetyl-L-serine + Hydrogen sulfide → Acetate + L-Cysteine + H+  (cytosol)
   Genes: WP_087034563.1 or WP_087035806.1 or WP_087037384.1

4. Cysteine desulfurase
   L-Cysteine → L-Alanine + Sulfur  (cytosol)
   Genes: WP_087034950.1

5. Sulfate adenyltransferase, EC 2.7.7.4
   ATP + GTP + H2O + Sulfate → Adenosine 5'-phosphosulfate + GDP + Phosphate + Diphosphate  (cytosol)
   Genes: WP_087035258.1 or (WP_087037136.1 and WP_087038403.1)

6. Adenylyl-sulfate kinase, EC 2.7.1.25
   Adenosine 5'-phosphosulfate + ATP → ADP + H+ + 3'-Phosphoadenylyl sulfate  (cytosol)
   Genes: WP_087034879.1

7. Phosphoadenylyl-sulfate reductase (thioredoxin), EC 1.8.4.8
   3'-Phosphoadenylyl sulfate + Reduced thioredoxin → 2 H+ + Adenosine 3',5'-bisphosphate + Sulfite + Oxidized thioredoxin  (cytosol)
   Genes: WP_087035413.1 or WP_087036513.1 or WP_087036637.1 or (WP_087034972.1 and WP_087035413.1) or (WP_087035413.1 and WP_087036513.1) or (WP_087035413.1 and WP_087036637.1)

8. 3',5'-bisphosphate nucleotidase, EC 3.1.3.7
   H2O + Adenosine 3',5'-bisphosphate → AMP + Phosphate  (cytosol)
   Genes: WP_087038545.1

9. Sulfite reductase  NADPH2, EC 1.8.1.2
   5 H+ + 3 NADPH + Sulfite → 3 H2O + Hydrogen sulfide + 3 NADP+  (cytosol)
   Genes: WP_087034818.1 or (WP_087035415.1 and WP_087035417.1)

10. Phosphoadenylyl-sulfate reductase (glutaredoxin), EC 1.8.4.8
   Glutaredoxin (reduced) + 3'-Phosphoadenylyl sulfate → Glutaredoxin (oxidized) + 2 H+ + Adenosine 3',5'-bisphosphate + Sulfite  (cytosol)
   Genes: WP_087034523.1 or WP_087034930.1 or WP_087035413.1 or (WP_087034523.1 and WP_087035413.1) or (WP_087034930.1 and WP_087035413.1)

11. Serine O-acetyltransferase, EC 2.3.1.30
   Acetyl-CoA + L-Serine ⇌ O-Acetyl-L-serine + CoA  (cytosol)
   Genes: WP_087035615.1

12. O-acetyl-L-serine sulfhydrylase, EC 2.5.1.47
   O-Acetyl-L-serine + Thiosulfate → Acetate + S-Sulfo-L-cysteine  (cytosol)
   Genes: WP_087035806.1 or WP_087037865.1

13. S-sulfo-L-cysteine sulfite lyase
   2 Reduced glutathione + S-Sulfo-L-cysteine → L-Cysteine + Oxidized glutathione + H+ + Sulfite  (cytosol)